A KEGG organism pathway
Organism: Microcaecilia unicolor (Eukaryotes > Animals > Amphibians > Gymnophiona)
Projected from a reference pathway through KEGG orthologs, so not all of it need apply to this organism.

Genes:
  DNTT (115471126): DNA nucleotidylexotransferase [K00977; EC 2.7.7.31]
  115459069: DNA polymerase lambda-like [K03512; EC 2.7.7.7, 4.2.99.-]
  POLM (115469235): DNA-directed DNA/RNA polymerase mu isoform X1 [K03513; EC 2.7.7.7]
  FEN1 (115468970): flap endonuclease 1 isoform X1 [K04799; EC 3.1.-.-]
  115481167: probable flap endonuclease 1 homolog [K04799; EC 3.1.-.-]
  PRKDC (115477339): DNA-dependent protein kinase catalytic subunit [K06642; EC 2.7.11.1]
  LIG4 (115469049): DNA ligase 4 isoform X1 [K10777; EC 6.5.1.1]
  MRE11 (115468462): double-strand break repair protein MRE11 [K10865]
  RAD50 (115476038): DNA repair protein RAD50 [K10866; EC 3.6.-.-]
  115458681: LOW QUALITY PROTEIN: X-ray repair cross-complementing protein 5-like [K10884]
  XRCC6 (115473105): X-ray repair cross-complementing protein 6 [K10884]
  XRCC5 (115474449): X-ray repair cross-complementing protein 5 [K10885]
  XRCC4 (115463119): DNA repair protein XRCC4 isoform X1 [K10886]
  DCLRE1C (115478912): protein artemis [K10887; EC 3.1.-.-]
  NHEJ1 (115474701): non-homologous end-joining factor 1 isoform X1 [K10980]

The pathway described above: Non-homologous end-joining - Microcaecilia unicolor
KEGG pathway muo03450
Class: Genetic Information Processing > Replication and repair
